Glycerol degradation via glycerol kinase pathway in Candidatus Afipia apatlaquensis

Class: Polyol metabolism. Proteins placed by automatic annotation (unreviewed entries).

Sub-pathway: sn-glycerol 3-phosphate from glycerol
Step 1 of 1: glycerol kinase (EC 2.7.1.30). Genes: glpK (G4V63_03690, A0A7C9RGG0)
  glycerol + ATP = sn-glycerol 3-phosphate + ADP + H(+) [RHEA:21644]
